Organism: Aspergillus sclerotiicarbonarius CBS 121057. Proteins placed by automatic annotation (unreviewed entries).

Sub-pathway: UDP-alpha-D-glucuronate from UDP-alpha-D-glucose
Step 1 of 1: UDP-glucose 6-dehydrogenase (EC 1.1.1.22). Genes: BO78DRAFT_381162 (A0A319DRR5), BO78DRAFT_288005 (A0A319E3E3), BO78DRAFT_435165 (A0A319EWV6)
  UDP-alpha-D-glucose + 2 NAD(+) + H2O = UDP-alpha-D-glucuronate + 2 NADH + 3 H(+) [RHEA:23596]

Pathway: UDP-alpha-D-glucuronate biosynthesis (nucleotide-sugar biosynthesis) in Aspergillus sclerotiicarbonarius CBS 121057.
